A KEGG organism pathway
Organism: Aeromicrobium chenweiae (Prokaryotes > Bacteria > Actinomycetota > Aeromicrobium)
Projected from a reference pathway through KEGG orthologs, so not all of it need apply to this organism.

Reactions:
  di-trans,poly-cis-Undecaprenyl diphosphate => di-trans,poly-cis-Undecaprenyl phosphate. di-trans,poly-cis-Undecaprenyl diphosphate + H2O <=> di-trans,poly-cis-Undecaprenyl phosphate + Orthophosphate (R05627, EC 3.6.1.27). Catalysed by undecaprenyl-diphosphatase: C3E78_09220.
  UDP-N-acetyl-D-glucosamine + di-trans,poly-cis-Undecaprenyl phosphate => N-Acetyl-alpha-D-glucosaminyl-diphospho-ditrans,octacis-undecaprenol. UDP-N-acetyl-D-glucosamine + di-trans,poly-cis-Undecaprenyl phosphate <=> N-Acetyl-alpha-D-glucosaminyl-diphospho-ditrans,octacis-undecaprenol + UMP (R12859, EC 2.7.8.33). Catalysed by UDP-GlcNAc:undecaprenyl-phosphate/decaprenyl-phosphate GlcNAc-1-phosphate transferase: C3E78_12470.
  N-Acetyl-alpha-D-glucosaminyl-diphospho-ditrans,octacis-undecaprenol + UDP-N-acetyl-D-mannosamine => N-Acetyl-beta-D-mannosaminyl-(1->4)-N-acetyl-alpha-D-glucosaminyl-diphospho-ditrans,octacis-undecaprenol. UDP-N-acetyl-D-mannosamine + N-Acetyl-alpha-D-glucosaminyl-diphospho-ditrans,octacis-undecaprenol <=> N-Acetyl-beta-D-mannosaminyl-(1->4)-N-acetyl-alpha-D-glucosaminyl-diphospho-ditrans,octacis-undecaprenol + UDP (R06129, EC 2.4.1.187). Catalysed by N-acetylglucosaminyldiphosphoundecaprenol N-acetyl-beta-D-mannosaminyltransferase: C3E78_03860, C3E78_10235.
  CDP-ribitol + Und-PP-GlcNAc-ManNAc-GroP-RboP => PolyRboP-WTA. n CDP-ribitol + Und-PP-GlcNAc-ManNAc-GroP-RboP <=> n CMP + PolyRboP-WTA (R12865, EC 2.7.8.47). Catalysed by CDP-ribitol ribitolphosphotransferase / teichoic acid ribitol-phosphate polymerase: C3E78_05610.
  (GlcNAc)1 (Gro)2 (ManNAc)1 (P)2 (PP-Und)1 + CDP-ribitol => (GlcNAc)1 (Gro)2 (ManNAc)1 (Rib-ol)1 (*)1 (P)3 (PP-Und)1. n CDP-ribitol + G13172 <=> n CMP + G13173 (R12869, EC 2.7.8.14). Catalysed by CDP-ribitol ribitolphosphotransferase / teichoic acid ribitol-phosphate polymerase: C3E78_05610.

Other genes on the map:
  C3E78_12900: LytR family transcriptional regulator
  C3E78_12905: LytR family transcriptional regulator

This pathway is Teichoic acid biosynthesis - Aeromicrobium chenweiae.
KEGG pathway aez00552
Class: Metabolism > Glycan biosynthesis and metabolism
